Path2Models BMID000000140221: Insect hormone biosynthesis
Organism: Protochlamydia amoebophila (strain UWE25)
1 reaction and 2 genes.
The model assigns no subsystems; reactions are grouped by the KEGG pathway of their KEGG reaction, so a group may be only a fragment of its pathway. Arrows are two-way because the pipeline did not curate directions.

1. Cholesterol:NADP+ delta7-oxidoreductase (MNXR1552_i), EC 1.3.1.21
   H(+) + NADPH + cholesta-5,7-dien-3beta-ol <-> cholesterol + NADP(+)  (intracellular)
   Genes: pc1220 or MetaCyc_GH0M_1249_MONOMER